# Chlorocyclohexane and chlorobenzene degradation - Sphingomonas donggukensis
KEGG pathway sdon00361
Organism: Sphingomonas donggukensis (Prokaryotes > Bacteria > Alphaproteobacteria > Sphingomonas)
Projected from a reference pathway through KEGG orthologs, so not all of it need apply to this organism.
Class: Metabolism > Xenobiotics biodegradation and metabolism

Reactions
2,5-Dichloro-carboxymethylenebut-2-en-4-olide => 2,5-Dichloro-4-oxohex-2-enedioate. 2,5-Dichloro-carboxymethylenebut-2-en-4-olide + H2O <=> 2,5-Dichloro-4-oxohex-2-enedioate (R06835, EC 3.1.1.45). Catalysed by carboxymethylenebutenolidase: M9980_12120.
cis-2-Chloro-4-carboxymethylenebut-2-en-1,4-olide => 2-Chloromaleylacetate. cis-2-Chloro-4-carboxymethylenebut-2-en-1,4-olide + H2O <=> 2-Chloromaleylacetate (R05511, EC 3.1.1.45). Catalysed by carboxymethylenebutenolidase: M9980_12120.
trans-4-Carboxymethylenebut-2-en-4-olide => 2-Maleylacetate. trans-4-Carboxymethylenebut-2-en-4-olide + H2O <=> 2-Maleylacetate (R06838, EC 3.1.1.45). Catalysed by carboxymethylenebutenolidase: M9980_12120.
cis-4-Carboxymethylenebut-2-en-4-olide => 2-Maleylacetate. cis-4-Carboxymethylenebut-2-en-4-olide + H2O <=> 2-Maleylacetate (R03893, EC 3.1.1.45). Catalysed by carboxymethylenebutenolidase: M9980_12120.
Protoanemonin => cis-Acetylacrylate. Protoanemonin + H2O <=> cis-Acetylacrylate (R05510, EC 3.1.1.45). Catalysed by carboxymethylenebutenolidase: M9980_12120.
2,3,5-Trichlorodienelactone => 2,3,5-Trichloromaleylacetate. 2,3,5-Trichlorodienelactone + H2O <=> 2,3,5-Trichloromaleylacetate (R09136, EC 3.1.1.45). Catalysed by carboxymethylenebutenolidase: M9980_12120.
